# Protein processing in endoplasmic reticulum - Ferrigenium kumadai
KEGG pathway fku04141
Organism: Ferrigenium kumadai (Prokaryotes > Bacteria > Betaproteobacteria > Ferrigenium)
Genes are placed on KEGG's reference pathway by orthology. The organism may not use every step.
Class: Genetic Information Processing > Folding, sorting and degradation

Genes:
  htpG (FGKAn22_13180): chaperone protein HtpG [K04079]
  FGKAn22_06910: heat-shock protein Hsp20 [K13993]
  FGKAn22_06950: hypothetical protein [K13993]
